Pathway: Glycine, serine and threonine metabolism - Acinetobacter vivianii
KEGG pathway aviv00260
Organism: Acinetobacter vivianii (Prokaryotes > Bacteria > other Gammaproteobacteria > Acinetobacter)
Projected from a reference pathway through KEGG orthologs, so not all of it need apply to this organism.
Class: Metabolism > Amino acid metabolism

Serine is derived from 3-phospho-D-glycerate, an intermediate of glycolysis, and glycine is derived from serine. Threonine is an essential amino acid, which animals cannot synthesize. In bacteria and plants, threonine is derived from aspartate.

## Threonine biosynthesis, aspartate => homoserine => threonine (module M00018, complete in this genome)
1) L-Aspartate => 4-Phospho-L-aspartate. ATP + L-Aspartate <=> ADP + 4-Phospho-L-aspartate (R00480, EC 2.7.2.4). Catalysed by aspartate kinase: LF296_06425.
2) 4-Phospho-L-aspartate => L-Aspartate 4-semialdehyde. L-Aspartate 4-semialdehyde + Orthophosphate + NADP+ <=> 4-Phospho-L-aspartate + NADPH + H+ (R02291, EC 1.2.1.11). Catalysed by aspartate-semialdehyde dehydrogenase: asd (LF296_16230).
3) L-Aspartate 4-semialdehyde <=> L-Homoserine. L-Homoserine + NAD+ <=> L-Aspartate 4-semialdehyde + NADH + H+ (R01773, EC 1.1.1.3). Catalysed by homoserine dehydrogenase: LF296_17195. Alternatively: L-Homoserine + NADP+ <=> L-Aspartate 4-semialdehyde + NADPH + H+ (R01775, EC 1.1.1.3). Catalysed by homoserine dehydrogenase: LF296_17195.
4) L-Homoserine => O-Phospho-L-homoserine. ATP + L-Homoserine <=> ADP + O-Phospho-L-homoserine (R01771, EC 2.7.1.39). Catalysed by phosphoserine / homoserine phosphotransferase: thrH (LF296_14810); homoserine kinase type II: LF296_01090.
5) O-Phospho-L-homoserine => L-Threonine. O-Phospho-L-homoserine + H2O <=> L-Threonine + Orthophosphate (R01466, EC 4.2.3.1). Catalysed by threonine synthase: thrC (LF296_17200).

## Serine biosynthesis, glycerate-3P => serine (module M00020, complete in this genome)
1) 3-Phospho-D-glycerate <=> 3-Phosphonooxypyruvate. 3-Phospho-D-glycerate + NAD+ <=> 3-Phosphonooxypyruvate + NADH + H+ (R01513, EC 1.1.1.95). Catalysed by D-3-phosphoglycerate dehydrogenase / 2-oxoglutarate reductase: serA (LF296_01680).
2) 3-Phosphonooxypyruvate <=> O-Phospho-L-serine. O-Phospho-L-serine + 2-Oxoglutarate <=> 3-Phosphonooxypyruvate + L-Glutamate (R04173, EC 2.6.1.52). Catalysed by phosphoserine aminotransferase: serC (LF296_05880).
3) O-Phospho-L-serine => L-Serine. O-Phospho-L-serine + H2O <=> L-Serine + Orthophosphate (R00582, EC 3.1.3.3). Catalysed by phosphoserine phosphatase: serB (LF296_00385); phosphoserine / homoserine phosphotransferase: thrH.

## Betaine biosynthesis, choline => betaine (module M00555, complete in this genome)
1) Choline => Betaine aldehyde. Choline + Acceptor <=> Betaine aldehyde + Reduced acceptor (R01025, EC 1.1.99.1). Catalysed by choline dehydrogenase: betA (LF296_03880).
2) Betaine aldehyde => Betaine. Betaine aldehyde + NAD+ + H2O <=> Betaine + NADH + 2 H+ (R02565, EC 1.2.1.8). Catalysed by betaine-aldehyde dehydrogenase: betB (LF296_03885), LF296_08310, LF296_13890. Alternatively: Betaine aldehyde + NADP+ + H2O <=> Betaine + NADPH + 2 H+ (R02566, EC 1.2.1.8). Catalysed by betaine-aldehyde dehydrogenase: betB, LF296_08310, LF296_13890.

## Further reactions
  L-Aspartate 4-semialdehyde => L-2,4-Diaminobutanoate. L-Glutamate + L-Aspartate 4-semialdehyde <=> 2-Oxoglutarate + L-2,4-Diaminobutanoate (R06977, EC 2.6.1.76). Catalysed by diaminobutyrate-2-oxoglutarate transaminase: LF296_13595.
  Glycine <=> L-Serine. 5,10-Methylenetetrahydrofolate + Glycine + H2O <=> Tetrahydrofolate + L-Serine (R00945, EC 2.1.2.1). Catalysed by glycine hydroxymethyltransferase: LF296_10260.
  L-Serine => Pyruvate. L-Serine <=> Pyruvate + Ammonia (R00220, EC 4.3.1.19). Catalysed by threonine dehydratase: ilvA (LF296_09430).
  Dihydrolipoylprotein => Lipoylprotein. Dihydrolipoylprotein + NAD+ <=> Lipoylprotein + NADH + H+ (R03815, EC 1.8.1.4). Catalysed by dihydrolipoyl dehydrogenase: lpdA (LF296_14360).
  L-2,4-Diaminobutanoate => 1,3-Diaminopropane. L-2,4-Diaminobutanoate <=> 1,3-Diaminopropane + CO2 (R07650, EC 4.1.1.86). Catalysed by L-2,4-diaminobutyrate decarboxylase: LF296_13590.
  Aminoacetone => Methylglyoxal. Aminoacetone + H2O + Oxygen <=> Methylglyoxal + Ammonia + Hydrogen peroxide (R02529, EC 1.4.3.21). Catalysed by primary-amine oxidase: tynA (LF296_05175).
  L-Threonine => 2-Oxobutanoate. L-Threonine <=> 2-Oxobutanoate + Ammonia (R00996, EC 4.3.1.19). Catalysed by threonine dehydratase: ilvA.
  D-Serine <=> Pyruvate. D-Serine <=> Pyruvate + Ammonia (R00221, EC 4.3.1.18). Catalysed by D-serine dehydratase: dsdA (LF296_08775).
  L-Serine => Phosphatidylserine. CDP-diacylglycerol + L-Serine <=> CMP + Phosphatidylserine (R01800, EC 2.7.8.8). Catalysed by CDP-diacylglycerol---serine O-phosphatidyltransferase: pssA (LF296_15970).
  L-Serine => L-Tryptophan. L-Serine + Indoleglycerol phosphate <=> L-Tryptophan + D-Glyceraldehyde 3-phosphate + H2O (R02722, EC 4.2.1.20). Catalysed by tryptophan synthase alpha chain: trpA (LF296_15335); tryptophan synthase beta chain: trpB (LF296_08655), trpB (LF296_15375).
  D-Glycerate <=> Hydroxypyruvate. D-Glycerate + NAD+ <=> Hydroxypyruvate + NADH + H+ (R01388, EC 1.1.1.81). Catalysed by glyoxylate/hydroxypyruvate/2-ketogluconate reductase: LF296_12060.
  D-Glycerate <=> Hydroxypyruvate. D-Glycerate + NADP+ <=> Hydroxypyruvate + NADPH + H+ (R01392, EC 1.1.1.79, 1.1.1.81). Catalysed by glyoxylate/hydroxypyruvate/2-ketogluconate reductase: LF296_12060.
  D-Glycerate => 2-Phospho-D-glycerate. D-Glycerate + ATP <=> 2-Phospho-D-glycerate + ADP (R08572, EC 2.7.1.165). Catalysed by glycerate 2-kinase: LF296_06090.
  2-Phospho-D-glycerate <=> 3-Phospho-D-glycerate (R01518, EC 5.4.2.12). Catalysed by 2,3-bisphosphoglycerate-independent phosphoglycerate mutase: gpmI (LF296_17230).

## Other genes on the map
  LF296_11150: glyoxylate/hydroxypyruvate reductase
  gcvH (LF296_07520): glycine cleavage system protein GcvH [K02437]

## Modules complete in this genome
  Serine biosynthesis, glycerate-3P => serine (M00020)
  Threonine biosynthesis, aspartate => homoserine => threonine (M00018)
  Betaine biosynthesis, choline => betaine (M00555)
